Organism: Tripterygium wilfordii
Source: MapMan bin assignment (PLAZA 5.0)

Component (3):
TWI75G1776, TWI12G0927, TWI18G0068

Component ATG2 (2):
TWI75G0165, TWI79G0096

Component ATG18 (10):
TWI09G1086, TWI12G0544, TWI12G1213, TWI14G0484, TWI23G0300, TWI34G0722, TWI36G1034, TWI38G1832, TWI39G1140, TWI56G0107

MapMan bin: Protein homeostasis > autophagy > phagophore expansion > membrane shuttling > ATG9-2-18 membrane-recruiting complex
Identifier: 19.3.3.5.1
Parent bin: Protein homeostasis > autophagy > phagophore expansion > membrane shuttling
Child terms with annotated genes: Protein homeostasis > autophagy > phagophore expansion > membrane shuttling > ATG9-2-18 membrane-recruiting complex > component ATG9 (3); Protein homeostasis > autophagy > phagophore expansion > membrane shuttling > ATG9-2-18 membrane-recruiting complex > component ATG2 (2); Protein homeostasis > autophagy > phagophore expansion > membrane shuttling > ATG9-2-18 membrane-recruiting complex > component ATG18 (10)
